EMBL GEMs Aerococcus sanguinicola CCUG43001: Glycolysis / Gluconeogenesis
Organism: Aerococcus sanguinicola CCUG43001
20 reactions and 31 genes.
The model file names no subsystems; reactions are grouped by the subsystem or pathway that their identifiers have in BiGG, VMH, KEGG or MetaCyc, so a group may be only a fragment of its pathway.

- D-Glycerate 2-phosphate ⇌ H2O + Phosphoenolpyruvate in the cytosol. Enolase (EC 4.2.1.11), encoded by eno.
- ADP + H+ + Phosphoenolpyruvate → ATP + Pyruvate in the cytosol. Pyruvate kinase (EC 2.7.1.40), encoded by AWM72_RS00550 or pyk or AWM72_RS01535.
- L-Lactate + NAD+ ⇌ H+ + NADH + Pyruvate in the cytosol. L-lactate dehydrogenase (EC 1.1.1.27), encoded by AWM72_RS03335 or AWM72_RS04940.
- CoA + NAD+ + Pyruvate → Acetyl-CoA + CO2 + NADH in the cytosol. Pyruvate dehydrogenase (EC 2.3.1.12), encoded by (lpdA and AWM72_RS02110 and AWM72_RS02115) or (lpdA and AWM72_RS02110 and AWM72_RS02115 and pdhA).
- NAD+ + Dihydrolipolprotein → H+ + NADH + Lipoylprotein in the cytosol. Glycine-cleavage complex (EC 1.8.1.4), encoded by lpdA.
- D-Glycerate 2-phosphate ⇌ 3-Phospho-D-glycerate in the cytosol. Phosphoglycerate mutase (EC 5.4.2.12), encoded by AWM72_RS01530 or AWM72_RS03225 or AWM72_RS05315 or gpmA.
- 3-Phospho-D-glycerate + ATP ⇌ 3-Phospho-D-glyceroyl phosphate + ADP in the cytosol. Phosphoglycerate kinase (EC 2.7.2.3), encoded by AWM72_RS09000.
- Glyceraldehyde 3-phosphate + NAD+ + Phosphate ⇌ 3-Phospho-D-glyceroyl phosphate + H+ + NADH in the cytosol. Glyceraldehyde-3-phosphate dehydrogenase (EC 1.2.1.59), encoded by gap.
- D-Fructose 1,6-bisphosphate ⇌ Dihydroxyacetone phosphate + Glyceraldehyde 3-phosphate in the cytosol. Fructose-bisphosphate aldolase (EC 4.1.2.13), encoded by AWM72_RS06160 or AWM72_RS08465.
- Dihydroxyacetone phosphate ⇌ Glyceraldehyde 3-phosphate in the cytosol. Triose-phosphate isomerase (EC 5.3.1.1), encoded by tpiA or AWM72_RS09255.
- D-Fructose 1,6-bisphosphate + H2O → D-Fructose 6-phosphate + Phosphate in the cytosol. Fructose-bisphosphatase (EC 3.1.3.11), encoded by AWM72_RS08940.
- ATP + D-Fructose 6-phosphate → ADP + D-Fructose 1,6-bisphosphate + H+ in the cytosol. Phosphofructokinase (EC 2.7.1.11), encoded by WP_083272399.1.
- D-Glucose 6-phosphate ⇌ D-Fructose 6-phosphate in the cytosol. Glucose-6-phosphate isomerase (EC 5.3.1.9), encoded by AWM72_RS01045.
- D-Glucose 6-phosphate + H2O → D-Glucose + Phosphate in the cytosol. Glucose-6-phosphate phosphatase (EC 3.1.3.9), encoded by AWM72_RS04190.
- ATP + D-Glucose → ADP + D-Glucose 6-phosphate + H+ in the cytosol. Hexokinase (D-glucose:ATP) (EC 2.7.1.2), encoded by AWM72_RS07505.
- Glycogen → Branching glycogen in the cytosol. 1,4-alpha-glucan branching enzyme (glycogen -> bglycogen) (EC 2.4.1.18), encoded by glgB.
- Branching glycogen + Phosphate → D-Glucose 1-phosphate in the cytosol. Glycogen phosphorylase (EC 2.4.1.1), encoded by AWM72_RS05530.
- ATP + D-Glucose 1-phosphate + H+ → ADPglucose + Diphosphate in the cytosol. Glucose-1-phosphate adenylyltransferase (EC 2.7.7.27), encoded by glgD or WP_067971567.1 or galU.
- ADPglucose → ADP + Glycogen + H+ in the cytosol. Glycogen synthase (ADPGlc) (EC 2.4.1.21), encoded by glgA.
- Glycogen + Phosphate → D-Glucose 1-phosphate in the cytosol. Glycogen phosphorylase, encoded by glgB or AWM72_RS05530.

Genes: eno, AWM72_RS06160, AWM72_RS08465, AWM72_RS08940, AWM72_RS04190, gap, lpdA, glgB, AWM72_RS05530, glgA, glgD, WP_067971567.1, galU, AWM72_RS07505, AWM72_RS03335, AWM72_RS04940, AWM72_RS02110, AWM72_RS02115, pdhA, WP_083272399.1, AWM72_RS01045, AWM72_RS09000, AWM72_RS01530, AWM72_RS03225, AWM72_RS05315, gpmA, AWM72_RS00550, pyk, AWM72_RS01535, tpiA, AWM72_RS09255